Pathway: Chemical carcinogenesis - receptor activation - Chlorocebus sabaeus (green monkey)
KEGG pathway csab05207
Organism: Chlorocebus sabaeus (green monkey) (Eukaryotes > Animals > Mammals > Primates)
The steps and any description are KEGG's general ones. This genome's genes are matched to them by orthology.
Class: Human Diseases > Cancer: overview

[Interactions and regulation (reference wiring, genes placed by orthology)]
* Nicotine activates CHRNA7, CHRNA4/CHRNB2, CHRNA3/CHRNB4 and CHRNA3/CHRNB2.
* CHRNA4/CHRNB2 activates JAK2.
* JAK2 activates STAT3.
* STAT3 induces expression of IKBKE and CCND1.
* CHRNA7 activates ARRB2/ARRB1 and JAK2.
* ARRB2/ARRB1 activates SRC.
* SRC activates RAF1.
* RAF1 activates RB1.
* RB1 has lost its interaction with E2F1.
* E2F1 induces expression of BIRC5, XIAP, CDC6 and CDC25A.
* 4-(N-Nitrosomethylamino)-1-(3-pyridyl)-1-butanone activates CHRNA7, CHRNA4/CHRNB2, CHRNA3/CHRNB4 and CHRNA3/CHRNB2.
* N'-Nitrosonornicotine activates CHRNA7, CHRNA4/CHRNB2, CHRNA3/CHRNB4 and CHRNA3/CHRNB2.
* Calcium cation activates PIK3CA group (PIK3CA, PIK3CD, PIK3CB, PIK3R1, PIK3R3, PIK3R2) and HRAS/KRAS/NRAS.
* PIK3CA group activates Phosphatidylinositol-3,4,5-trisphosphate.
* Phosphatidylinositol-3,4,5-trisphosphate activates AKT1/AKT3/AKT2.
* AKT1/AKT3/AKT2 activates MTOR, NFKB1/RELA and BIRC5.
* HRAS/KRAS/NRAS activates RAF1.
* RAF1 activates MAP2K1/MAP2K2 by phosphorylation.
* MAP2K1/MAP2K2 activates MAPK1/MAPK3 by phosphorylation.
* MAPK1/MAPK3 activates FOS, JUN, MYC and BCL2.
* Serotonin indirectly activates PRKCA/PRKCB/PRKCG.
* PRKCA/PRKCB/PRKCG activates RAF1.
* Bombesin indirectly activates PRKCA/PRKCB/PRKCG.
* L-Adrenaline activates ADRB1/ADRB2/ADRB3.
* ADRB1/ADRB2/ADRB3 activates GNAS/103243499 [GNAS] and GNAI3/GNAI1/GNAI2.
* GNAI3/GNAI1/GNAI2 activates PIK3CA group.
* AKT1/AKT3/AKT2 inhibits BAD by phosphorylation.
* GNAS/103243499 [GNAS] activates ADCY1 group (ADCY1, ADCY2, ADCY3, ADCY4, ADCY5, ADCY6, ADCY7, ADCY8, ADCY9).
* ADCY1 group activates 3',5'-Cyclic AMP.
* 3',5'-Cyclic AMP activates PRKACG/PRKACB/PRKACA.
* PRKACG/PRKACB/PRKACA activates CREB1 group (CREB1, ATF2, ATF4, CREB3, CREB3L4, CREB3L2, CREB3L3, CREB3L1, CREB5, ATF6B) by phosphorylation.
* L-Noradrenaline activates ADRB1/ADRB2/ADRB3.
* Nicotine activates ADRB1/ADRB2/ADRB3 and CHRNA9.
* CHRNA9 activates PIK3CA group.
* PIK3CA group activates RPS6KA1 group (RPS6KA1, RPS6KA3, RPS6KA6, RPS6KA2).
* AKT1/AKT3/AKT2 activates ESR1/ESR2 by phosphorylation.
* RPS6KA1 group activates ESR1/ESR2.
* 4-(N-Nitrosomethylamino)-1-(3-pyridyl)-1-butanone activates ADRB1/ADRB2/ADRB3 and CHRNA9.
* Bisphenol A activates ESR1/ESR2.
* ESR1/ESR2 activates SRC.
* SRC activates HRAS/KRAS/NRAS.
* MAPK1/MAPK3 activates ESR1/ESR2 by phosphorylation.
* Estradiol-17beta activates ESR1/ESR2.
* Bisphenol A activates EGFR.
* EGFR activates GRB2.
* GRB2 activates SOS1/SOS2.
* SOS1/SOS2 activates HRAS/KRAS/NRAS.
* The complex of VDR/FOS/JUN + ESR1/ESR2 induces expression of CHRNA9 and CCND3.
* Arsenite/Sodium arsenite activates EGFR.
* EGFR activates PIK3CA group.
* AKT1/AKT3/AKT2 indirectly activates MTOR.
* MTOR inhibits EIF4EBP1 by phosphorylation.
* MTOR activates RPS6KB2/RPS6KB1 by phosphorylation.
* Progesterone activates PAQR7/PAQR8/PAQR5, PGR and AR.
* PAQR7/PAQR8/PAQR5 activates PIK3CA group.
* Medroxyprogesterone acetate activates PAQR7/PAQR8/PAQR5, the complex of PGR + SRC, PGR and AR.
* The complex of PGR + SRC activates PIK3CA group and GRB2.
* PGR induces expression of CCND1, TNFSF11, STAT5A/STAT5B, BCL6, KLF5, KLF4, WNT1, NOTCH2 and JAG1.
* ESR1/ESR2 induces expression of EGF, FGF10 group (FGF10, FGF20, FGF17, FGF8, FGF6, FGF16, FGF22, FGF5, FGF18, FGF7, FGF3, FGF4, FGF9) and DLL3/DLL1/DLL4.
* 2,3,7,8-Tetrachlorodibenzodioxin activates AHR/103220719 [AHR].
* Benzo[a]pyrene activates AHR/103220719 [AHR].
* Hexachlorobenzene activates AHR/103220719 [AHR].
* 3,3',4,4',5-Pentachlorobiphenyl activates AHR/103220719 [AHR].
* DDT activates NR1I3.
* The complex of AHR/103220719 [AHR] + ARNT induces expression of CYP1A1, CYP1B1, EPHX1 group (EPHX1, EPHX2, EPHX3, BTBD8), GSTO1 group (GSTO1, GSTO2, MGST1, GSTA4, GSTA5, GSTA3, GSTM3, GSTM4, GSTM1, GSTM5, MGST3, MGST2, 103221352 [GST], 103221353 [GST], 103221354 [GST], 103223038 [GST], 103223039 [GST], 103223040 [GST], 103223041 [GST], 103224274 [GST], 103239194 [GST]), 103218110 [UGT] group (103218110 [UGT], 103218113 [UGT], 103218114 [UGT], 103235585 [UGT], 103235588 [UGT], 103235590 [UGT], 103235708 [UGT], 103235720 [UGT], 103235724 [UGT]) and CYP2B6.
* Bis(2-ethylhexyl)phthalate activates PPARA.
* Di(2-ethylhexyl) adipate activates PPARA.
* Nafenopin activates PPARA.
* Clofibrate activates PPARA.
* Phenobarbital activates NR1I3.
* Gemfibrozil activates PPARA.
* Trichloroacetate activates PPARA.
* The complex of NR1I3 + RXRA/RXRB/RXRG induces expression of CYP2B6, CYP3A4 and CYP1A1/CYP1A2.
* PPARA binds RXRA/RXRB/RXRG.

[Genes]
* 103218110: UDP-glucuronosyltransferase 1-6 [K00699; EC 2.4.1.17]
* 103218113: UDP-glucuronosyltransferase 1-5-like [K00699; EC 2.4.1.17]
* 103218114: uncharacterized LOC103218114 [K00699; EC 2.4.1.17]
* 103235585: UDP-glucuronosyltransferase 2B23 [K00699; EC 2.4.1.17]
* 103235588: UDP-glucuronosyltransferase 2B18 [K00699; EC 2.4.1.17]
* 103235590: UDP-glucuronosyltransferase 2B20 [K00699; EC 2.4.1.17]
* 103235708: UDP-glucuronosyltransferase 2B9-like [K00699; EC 2.4.1.17]
* 103235720: UDP-glucuronosyltransferase 2B30 [K00699; EC 2.4.1.17]
* 103235724: UDP-glucuronosyltransferase 2A1 [K00699; EC 2.4.1.17]
* GSTO1 (103216471): glutathione S-transferase omega 1 [K00799; EC 2.5.1.18]
* GSTO2 (103216472): glutathione S-transferase omega 2 [K00799; EC 2.5.1.18]
* MGST1 (103218702): microsomal glutathione S-transferase 1 [K00799; EC 2.5.1.18]
* GSTA4 (103221351): glutathione S-transferase alpha 4 [K00799; EC 2.5.1.18]
* 103221352: glutathione S-transferase A4-like [K00799; EC 2.5.1.18]
* 103221353: glutathione S-transferase A1-like [K00799; EC 2.5.1.18]
* 103221354: glutathione S-transferase A1 [K00799; EC 2.5.1.18]
* GSTA5 (103221355): glutathione S-transferase alpha 5 [K00799; EC 2.5.1.18]
* GSTA3 (103221358): glutathione S-transferase alpha 3 [K00799; EC 2.5.1.18]
* 103223038: glutathione S-transferase theta-1-like [K00799; EC 2.5.1.18]
* 103223039: glutathione S-transferase theta-2B-like [K00799; EC 2.5.1.18]
* 103223040: glutathione S-transferase theta-1 [K00799; EC 2.5.1.18]
* 103223041: glutathione S-transferase theta-4 [K00799; EC 2.5.1.18]
* GSTM3 (103224272): glutathione S-transferase mu 3 [K00799; EC 2.5.1.18]
* GSTM4 (103224273): glutathione S-transferase Mu 1 [K00799; EC 2.5.1.18]
* 103224274: glutathione S-transferase Mu 2 [K00799; EC 2.5.1.18]
* GSTM1 (103224275): glutathione S-transferase mu 1 [K00799; EC 2.5.1.18]
* GSTM5 (103224277): glutathione S-transferase mu 5 [K00799; EC 2.5.1.18]
* MGST3 (103230681): microsomal glutathione S-transferase 3 [K00799; EC 2.5.1.18]
* MGST2 (103236284): microsomal glutathione S-transferase 2 [K00799; EC 2.5.1.18]
* 103239194: glutathione S-transferase Mu 2-like [K00799; EC 2.5.1.18]
* PIK3CA (103221212): phosphatidylinositol-4,5-bisphosphate 3-kinase catalytic subunit alpha [K00922; EC 2.7.1.153]
* PIK3CD (103225637): phosphatidylinositol-4,5-bisphosphate 3-kinase catalytic subunit delta [K00922; EC 2.7.1.153]
* PIK3CB (103241599): phosphatidylinositol-4,5-bisphosphate 3-kinase catalytic subunit beta [K00922; EC 2.7.1.153]
* EPHX1 (103230002): epoxide hydrolase 1 [K01253; EC 3.3.2.9]
* BAD (103233293): BCL2 associated agonist of cell death [K02158]
* BCL2 (103244166): BCL2, apoptosis regulator [K02161]
* CDC6 (103243516): cell division cycle 6 [K02213]
* NFKB1 (103236047): nuclear factor kappa [K02580]
* PIK3R1 (103222594): phosphoinositide-3-kinase regulatory subunit 1 [K02649]
* PIK3R3 (103224900): phosphoinositide-3-kinase regulatory subunit 3 [K02649]
* PIK3R2 (103234391): phosphoinositide-3-kinase regulatory subunit 2 [K02649]
* PRKCA (103243171): protein kinase [K02677; EC 2.7.11.13]
* HRAS (103246363): HRas proto-oncogene, GTPase [K02833]
* SOS1 (103220440): SOS Ras/Rac guanine nucleotide exchange factor 1 [K03099]
* SOS2 (103228953): SOS Ras/Rho guanine nucleotide exchange factor 2 [K03099]
* WNT1 (103238251): Wnt family member 1 [K03209]
* HSP90AB1 (103221436): heat shock protein 90 alpha family class [K04079]
* HSP90AA1 (103229726): heat shock protein 90 alpha family class [K04079]
* 103236665: heat shock protein HSP 90-alpha-like [K04079]
* ADRB1 (103216543): adrenoceptor beta 1 [K04141]
* ADRB2 (103244769): adrenoceptor beta 2 [K04142]
* ADRB3 (103215635): adrenoceptor beta 3 [K04143]
* CACNA1A (103234371): calcium voltage-gated channel subunit alpha1 [K04344]
* PRKACG (103219549): protein kinase cAMP-activated catalytic subunit gamma [K04345; EC 2.7.11.11]
* PRKACB (103224540): protein kinase cAMP-activated catalytic subunit beta [K04345; EC 2.7.11.11]
* PRKACA (103234377): cAMP-dependent protein kinase catalytic subunit alpha-like [K04345; EC 2.7.11.11]
* EGF (103236114): epidermal growth factor [K04357]
* FGF10 (103215226): fibroblast growth factor 10 [K04358]
* FGF20 (103215381): fibroblast growth factor 20 [K04358]
* FGF17 (103215436): fibroblast growth factor 17 [K04358]
* FGF8 (103216414): fibroblast growth factor 8 [K04358]
* FGF6 (103218416): fibroblast growth factor 6 [K04358]
* FGF16 (103232230): fibroblast growth factor 16 [K04358]
* FGF22 (103233582): fibroblast growth factor 22 [K04358]
* FGF5 (103235869): fibroblast growth factor 5 [K04358]
* FGF18 (103244968): fibroblast growth factor 18 [K04358]
* FGF7 (103245650): fibroblast growth factor 7 [K04358]
* FGF3 (103246179): fibroblast growth factor 3 [K04358]
* FGF4 (103246230): fibroblast growth factor 4 [K04358]
* FGF9 (103248989): fibroblast growth factor 9 [K04358]
* EGFR (103226055): epidermal growth factor receptor [K04361; EC 2.7.10.1]
* GRB2 (103243048): growth factor receptor bound protein 2 [K04364]
* RAF1 (103228031): Raf-1 proto-oncogene, serine/threonine kinase [K04366; EC 2.7.11.1]
* MAP2K1 (103245451): mitogen-activated protein kinase kinase 1 [K04368; EC 2.7.12.2]
* MAP2K2 (103233717): mitogen-activated protein kinase kinase 2 [K04369; EC 2.7.12.2]
* MAPK1 (103222941): mitogen-activated protein kinase 1 [K04371; EC 2.7.11.24]
* MAPK3 (103230532): mitogen-activated protein kinase 3 [K04371; EC 2.7.11.24]
* RPS6KA1 (103225318): ribosomal protein S6 kinase A1 [K04373; EC 2.7.11.1]
* RPS6KA3 (103231690): ribosomal protein S6 kinase A3 [K04373; EC 2.7.11.1]
* RPS6KA6 (103232278): ribosomal protein S6 kinase A6 [K04373; EC 2.7.11.1]
* RPS6KA2 (103240913): ribosomal protein S6 kinase A2 [K04373; EC 2.7.11.1]
* ATF4 (103223345): activating transcription factor 4 [K04374]
* MYC (103237430): v-myc avian myelocytomatosis viral oncogene homolog [K04377]
* FOS (103229352): Fos proto-oncogene, AP-1 transcription factor subunit [K04379]
* ARRB2 (103242194): arrestin beta 2 [K04439]
* ARRB1 (103248056): arrestin beta 1 [K04439]
* JAK2 (103219496): Janus kinase 2 [K04447; EC 2.7.10.2]
* JUN (103224726): Jun proto-oncogene, AP-1 transcription factor subunit [K04448]
* ATF2 (103217363): activating transcription factor 2 [K04450]
* AKT1 (103229784): AKT serine/threonine kinase 1 [K04456; EC 2.7.11.1]
* AKT3 (103230869): AKT serine/threonine kinase 3 [K04456; EC 2.7.11.1]
* AKT2 (103234702): AKT serine/threonine kinase 2 [K04456; EC 2.7.11.1]
* CCND1 (103246489): cyclin D1 [K04503]
* GNAI3 (103224284): G protein subunit alpha i3 [K04630]
* GNAI1 (103226652): G protein subunit alpha i1 [K04630]
* GNAI2 (103227664): G protein subunit alpha i2 [K04630]
* 103243499: neuroendocrine secretory protein 55 [K04632]
* GNAS (103243509): GNAS complex locus [K04632]
* RPS6KB2 (103218141): ribosomal protein S6 kinase B2 [K04688; EC 2.7.11.1]
* RPS6KB1 (103242820): ribosomal protein S6 kinase B1 [K04688; EC 2.7.11.1]
* STAT3 (103243410): signal transducer and activator of transcription 3 [K04692]
* XIAP (103247375): X-linked inhibitor of apoptosis [K04725; EC 2.3.2.27]
* RELA (103227364): RELA proto-oncogene, NF-kB subunit [K04735]
* CHRNA3 (103245248): cholinergic receptor nicotinic alpha 3 subunit [K04805]
* CHRNA4 (103242748): neuronal acetylcholine receptor subunit alpha-4 [K04806]
* CHRNA7 (103245932): cholinergic receptor nicotinic alpha 7 subunit [K04809]
* CHRNA9 (103246186): cholinergic receptor nicotinic alpha 9 subunit [K04810]
* CHRNB2 (103223919): cholinergic receptor nicotinic beta 2 subunit [K04813]
* CHRNB4 (103245246): cholinergic receptor nicotinic beta 4 subunit [K04815]
* CACNA1B (103239541): calcium voltage-gated channel subunit alpha1 [K04849]
* CACNA1C (103218385): calcium voltage-gated channel subunit alpha1 [K04850]
* CACNA1D (103227762): calcium voltage-gated channel subunit alpha1 [K04851]
* CACNA1F (103231971): calcium voltage-gated channel subunit alpha1 F [K04853]
* CACNA1S (103230339): calcium voltage-gated channel subunit alpha1 S [K04857]
* VEGFA (103221446): vascular endothelial growth factor [K05448]
* TNFSF11 (103214344): tumor necrosis factor superfamily member 11 [K05473]
* SRC (103246384): SRC proto-oncogene, non-receptor tyrosine kinase [K05704; EC 2.7.10.2]
* CREB1 (103217717): cAMP responsive element binding protein 1 [K05870]
* DLL3 (103234675): delta like canonical Notch ligand 3 [K06051]
* DLL1 (103240985): delta like canonical Notch ligand 1 [K06051]
* DLL4 (103245808): delta like canonical Notch ligand 4 [K06051]
* JAG1 (103246494): jagged 1 [K06052]
* RB1 (103214406): RB transcriptional corepressor 1 [K06618]
* CDC25A (103228635): cell division cycle 25A [K06645; EC 3.1.3.48]
* MTOR (103225615): mechanistic target of rapamycin [K07203; EC 2.7.11.1]
* EIF4EBP1 (103215636): eukaryotic translation initiation factor 4E binding protein 1 [K07205]
* IKBKE (103230198): inhibitor of nuclear factor kappa B kinase subunit epsilon [K07211; EC 2.7.11.10]
* PPARA (103223491): peroxisome proliferator activated receptor alpha [K07294]
* CYP1A1 (103245331): cytochrome P450 family 1 subfamily [K07408; EC 1.14.14.1]
* CYP1A2 (103245329): cytochrome P450 family 1 subfamily [K07409; EC 1.14.14.1]
* CYP1B1 (103220462): cytochrome P450 family 1 subfamily [K07410; EC 1.14.14.1]
* KRAS (103218763): KRAS proto-oncogene, GTPase [K07827]
* NRAS (103224167): neuroblastoma RAS viral oncogene homolog [K07828]
* ADCY1 (103226115): adenylate cyclase 1 [K08041; EC 4.6.1.1]
* ADCY2 (103214981): adenylate cyclase 2 [K08042; EC 4.6.1.1]
* ADCY3 (103220665): adenylate cyclase 3 [K08043; EC 4.6.1.1]
* ADCY4 (103228726): adenylate cyclase 4 [K08044; EC 4.6.1.1]
* ADCY5 (103228169): adenylate cyclase 5 [K08045; EC 4.6.1.1]
* ADCY6 (103238242): adenylate cyclase 6 [K08046; EC 4.6.1.1]
* ADCY7 (103232667): adenylate cyclase 7 [K08047; EC 4.6.1.1]
* ADCY8 (103237447): adenylate cyclase 8 [K08048; EC 4.6.1.1]
* ADCY9 (103227576): adenylate cyclase 9 [K08049; EC 4.6.1.1]
* RXRA (103239669): retinoid X receptor alpha [K08524]
* RXRB (103221675): retinoid X receptor beta [K08525]
* RXRG (103230690): retinoid X receptor gamma [K08526]
* VDR (103238213): vitamin D (1,25- dihydroxyvitamin D3) receptor [K08539]
* NR1I3 (103223684): nuclear receptor subfamily 1 group I member 3 [K08541]
* ESR1 (103240732): estrogen receptor 1 [K08550]
* ESR2 (103229160): estrogen receptor 2 [K08551]
* PGR (103248320): progesterone receptor [K08556]
* AR (103232105): androgen receptor [K08557]
* EPHX2 (103215526): epoxide hydrolase 2 [K08726; EC 3.3.2.10, 3.1.3.76]
* BIRC5 (103243654): baculoviral IAP repeat containing 5 [K08731]
* CREB5 (103226299): cAMP responsive element binding protein 5 [K09047]
* CREB3 (103219209): cAMP responsive element binding protein 3 [K09048]
* CREB3L4 (103223942): cAMP responsive element binding protein 3 like 4 [K09048]
* CREB3L2 (103226974): cAMP responsive element binding protein 3 like 2 [K09048]
* CREB3L3 (103233716): cAMP responsive element binding protein 3 like 3 [K09048]
* CREB3L1 (103236571): cAMP responsive element binding protein 3 like 1 [K09048]
* ATF6B (103221718): activating transcription factor 6 beta [K09049]
* 103220719: aryl hydrocarbon receptor-like [K09093]
* AHR (103226434): aryl hydrocarbon receptor [K09093]
* ARNT (103247208): aryl hydrocarbon receptor nuclear translocator [K09097]
* KLF5 (103214580): Kruppel like factor 5 [K09206]
* HSP90B1 (103238976): heat shock protein 90 beta family member 1 [K09487]
* CCND3 (103221504): cyclin D3 [K10152]
* STAT5A (103243412): signal transducer and activator of transcription 5A [K11223]
* STAT5B (103243413): signal transducer and activator of transcription 5B [K11224]
* KPNB1 (103243578): karyopherin subunit beta 1 [K14293]
* KPNA6 (103225204): karyopherin subunit alpha 6 [K15042]
* KPNA5 (103240502): karyopherin subunit alpha 5 [K15042]
* KPNA2 (103243153): karyopherin subunit alpha 2 [K15043]
* KPNA7 (103246786): karyopherin subunit alpha 7 [K15043]
* BCL6 (103241885): B-cell CLL/lymphoma 6 [K15618]
* PTGES3 (103238539): prostaglandin E synthase 3 [K15730; EC 5.3.99.3]
* E2F1 (103248605): E2F transcription factor 1 [K17454]
* CYP3A4 (103246766): cytochrome P450 3A8 [K17689; EC 1.14.13.32, 1.14.14.55, 1.14.14.56, 1.14.14.57, 1.14.14.73, 1.14.14.-]
* CYP2B6 (103234720): cytochrome P450 2B6 [K17709; EC 1.14.14.-]
* AIP (103217314): AH receptor-interacting protein [K17767]
* AIPL1 (103242250): AH receptor-interacting protein [K17767]
* KLF4 (103219053): Kruppel like factor 4 [K17846]
* FGF2 (103236710): fibroblast growth factor 2 [K18497]
* PRKCB (103229829): protein kinase [K19662; EC 2.7.11.13]
* PRKCG (103235232): protein kinase [K19663; EC 2.7.11.13]
* NOTCH2 (103224078): notch 2 [K20994]
* EPHX3 (103234067): epoxide hydrolase 3 [K22368; EC 3.3.2.10]
* BTBD8 (103224441): epoxide hydrolase 4 [K22369; EC 3.3.-.-]
* KPNA3 (103214430): karyopherin subunit alpha 3 [K23583]
* KPNA4 (103241393): karyopherin subunit alpha 4 [K23583]
* KPNA1 (103228184): karyopherin subunit alpha 1 [K23940]
* PAQR7 (103225348): membrane progestin receptor alpha [K25039]
* PAQR8 (103221367): membrane progestin receptor beta [K25040]
* PAQR5 (103245409): membrane progestin receptor gamma [K25041]
